(R)-pantothenate biosynthesis in Papaver somniferum

Class: Cofactor biosynthesis. Proteins placed by automatic annotation (unreviewed entries).

Sub-pathway: (R)-pantoate from 3-methyl-2-oxobutanoate
Step 1 of 2: 3-methyl-2-oxobutanoate hydroxymethyltransferase (EC 2.1.2.11). Genes: C5167_015309 (A0A4Y7J5P1), C5167_034261 (A0A4Y7KE02)
  (6R)-5,10-methylene-5,6,7,8-tetrahydrofolate + 3-methyl-2-oxobutanoate + H2O = 2-dehydropantoate + (6S)-5,6,7,8-tetrahydrofolate [RHEA:11824]

Sub-pathway: (R)-pantothenate from (R)-pantoate and beta-alanine
Step 1 of 1: pantoate--beta-alanine ligase (AMP-forming) (EC 6.3.2.1). Genes: C5167_005906 (A0A4Y7JFL9), C5167_022645 (A0A4Y7JII7)
  (R)-pantoate + beta-alanine + ATP = (R)-pantothenate + AMP + diphosphate + H(+) [RHEA:10912]
